AGORA2 Lautropia mirabilis ATCC 51599, a genome-scale metabolic model of Lautropia mirabilis ATCC 51599: subsystems with one or two reactions
Reactions are grouped by the subsystem they have in other AGORA2 strains.

Beta-alanine metabolism
- 3-hydroxypropanoyl-CoA(4-) + H2O → 3-hydroxypropionate + CoA + H+ in the cytoplasm. 3-Hydroxyisobutyryl-Coenzyme A Hydrolase (EC 3.1.2.4), encoded by g.3587.peg.1808.
- 4-Aminobutanal + H2O + NAD+ → 4-Aminobutanoate + 2 H+ + NADH in the cytoplasm. Aminobutyraldehyde Dehydrogenase (EC 1.2.1.-, 1.2.1.19, 1.2.1.3), encoded by g.3587.peg.1853.

Aminobenzoate degradation
- 4-hydroxybenzoate + H+ ⇌ CO2 + Phenol in the cytoplasm. 4 hydroxybenzoate carboxy lyase phenol forming, encoded by g.3587.peg.916.

Purine catabolism
- Adenosine + H2O → Adenine + D-ribose in the cytoplasm. adenosine hydrolase (EC 3.2.2.8), encoded by g.3587.peg.115.
- H2O + IMP → Inosine + phosphate in the cytoplasm. 5-Nucleotidase (IMP) (EC 3.1.3.5, 3.1.3.99), encoded by g.3587.peg.2102.

Nucleotide salvage pathway
- Adenine + 5-Phospho-alpha-D-ribose 1-diphosphate → AMP + Diphosphate in the cytoplasm. Adenine Phosphoribosyltransferase (EC 2.4.2.7, 2.4.2.8), encoded by g.3587.peg.2078.
- 5-Phospho-alpha-D-ribose 1-diphosphate + uracil → Diphosphate + UMP in the cytoplasm. uracil phosphoribosyltransferase (EC 2.4.2.9), encoded by g.3587.peg.2169 and (g.3587.peg.2169 or g.3587.peg.2543).

Vitamin A metabolism
- beta-carotene + O2 → 2 All-trans-Retinal in the cytoplasm. Beta-Carotene Dioxygenase (EC 1.13.11.63, 1.14.99.36), encoded by g.3587.peg.1557.
- NAD+ + All-trans-Retinol ⇌ H+ + NADH + All-trans-Retinal in the cytoplasm. Retinol Dehydrogenase (All-Trans) (EC 1.1.1.1, 1.1.1.105), encoded by g.3587.peg.46.

Methane metabolism
- hydroxymethylglutathione + NAD+ ⇌ S-formylglutathionate(1-) + H+ + NADH in the cytoplasm. formaldehyde dehydrogenase (EC 1.1.1, 1.1.1.284), encoded by g.3587.peg.2138.
- S-(hydroxymethyl)glutathione(1-) + NADP+ ⇌ S-formylglutathionate(1-) + H+ + NADPH in the cytoplasm. S-(hydroxymethyl)glutathione:NADP+ oxidoreductase (EC 1.1.1.284), encoded by g.3587.peg.2138.

Nucleotide sugar metabolism
- dTTP + D-Glucose 1-phosphate + H+ → dTDP-glucose(2-) + Diphosphate in the cytoplasm. Glucose-1-Phosphate Thymidylyltransferase (EC 2.7.7.24), encoded by g.3587.peg.2073.
- dTDP-glucose(2-) → dTDP-4-dehydro-6-deoxy-alpha-D-glucose(2-) + H2O in the cytoplasm. DTDPglucose 4, 6-Dehydratase (EC 4.2.1.46), encoded by g.3587.peg.2450 or g.3587.peg.990.

Ascorbate and aldarate metabolism
- D-Galactarate → 5-Dehydro-4-deoxy-D-glucarate + H2O in the cytoplasm. galactarate dehydratase (EC 4.2.1.42), encoded by g.3587.peg.2450 or g.3587.peg.990.

tRNA Charging
- L-Glutamyl-tRNA(Glu) + H+ + NADPH → L-Glutamate 1-semialdehyde + NADP+ + tRNA (Glu) in the cytoplasm. glutamyl-tRNA reductase (EC 1.2.1.70), encoded by g.3587.peg.402.
- ATP + L-glutamate + tRNA (Glu) → AMP + L-Glutamyl-tRNA(Glu) + Diphosphate in the cytoplasm. Glutamyl-tRNA synthetase (EC 6.1.1.17), encoded by g.3587.peg.1647.

Tetrahydrobiopterin metabolism
- GTP + H2O → 7,8-dihydroneopterin 3-triphosphate(4-) + Formate + H+ in the cytoplasm. GTP Cyclohydrolase I (EC 3.5.4.16), encoded by 887898.3.2596_1.peg.

Miscellaneous
- CO2 + H2O ⇌ H+ + Bicarbonate in the cytoplasm. Carboxylic Acid Dissociation (EC 4.2.1.1), encoded by g.3587.peg.1477 or g.3587.peg.1672 or g.3587.peg.1947 or g.3587.peg.1828.
- Hydrogen peroxide + methanol → formaldehyde + 2 H2O in the cytoplasm. Peroxidase (Multiple Substrates) (EC 1.11.1.21, 1.11.1.6, 1.11.1.7), encoded by g.3587.peg.2283.

Biosynthesis of siderophore group nonribosomal peptides
- H2O + Isochorismate → 2,3-Dihydro-2,3-dihydroxybenzoate + Pyruvate in the cytoplasm. isochorismatase (EC 3.3.2.1), encoded by g.3587.peg.1359.

Taurine and hypotaurine metabolism
- L-cysteate(1-) + H+ → CO2 + Taurine in the cytoplasm. 3-Sulfoalanine Carboxy-Lyase (EC 4.1.1.15, 4.1.1.29), encoded by g.3587.peg.2573.

Squalene and cholesterol synthesis
- ATP + (R)-mevalonate → (R)-5-phosphonatomevalonate(3-) + ADP + H+ in the cytoplasm. Mevalonate Kinase (ATP) Cytosol, encoded by g.3587.peg.2072.

O-glycan degradation
- GT1b + H2O → N-acetylneuraminate + GD1b in the cytoplasm. Sialidase, Cytosol (Neu2), encoded by g.3587.peg.779.

Drug metabolism
- Menaquinol 8 [cytoplasm] + 2 Nitric oxide [periplasm] → H2O [periplasm] + Menaquinone 8 [cytoplasm] + Nitrous oxide [periplasm]. Nitric oxide reductase (Menaquinol), periplasmatic, no gene assigned.
- 2 H+ [periplasm] + NADH [cytoplasm] + NADP+ [cytoplasm] → 2 H+ [cytoplasm] + NAD+ [cytoplasm] + NADPH [cytoplasm]. NAD(P) transhydrogenase, periplasmatic (EC 1.6.1.1), no gene assigned.

CoA catabolism
- H2O + pantetheine → cysteaminium + (R)-Pantothenate in the cytoplasm. (R)-Pantetheine Amidohydrolase (EC 3.5.1.92), encoded by g.3587.peg.1980.
- N-[(R)-pantothenoyl]-L-cysteinate + ATP ⇌ N-((R)-4-Phosphopantothenoyl)-L-cysteine + ADP + H+ in the cytoplasm. ATP:Pantothenate 4-Phosphotransferase (EC 2.7.1.33), encoded by g.3587.peg.275.

Oxidative phosphorylation
- H2O + Diphosphate → H+ + 2 phosphate in the cytoplasm. Inorganic Diphosphatase (EC 3.6.1.1), encoded by g.3587.peg.1879.

Others
- NADP+ + Protein dithiol ⇌ H+ + NADPH + Protein disulfide in the cytoplasm. NADPH protein-disulfide oxidoreductase, encoded by g.3587.peg.1499.
- H2O + Peptide-L-methionine + Oxidized thioredoxin ⇌ Peptide-L-methionine (R)-S-oxide + Reduced thioredoxin in the cytoplasm. Peptide-methionine thioredoxin-disulfide S-oxidoreductase, encoded by g.3587.peg.1906.

Bile acid synthesis
- choloyl-CoA(4-) + H2O → Cholate + CoA + H+ in the cytoplasm. Palmitoyl Coenzyme A Hydrolase, encoded by g.3587.peg.1808.
- NAD+ + 5beta-cholestane-3alpha,7alpha,26-triol ⇌ H+ + NADH + 3alpha,7alpha-dihydroxy-5beta-cholestan-26-al in the cytoplasm. Alcohol Dehydrogenase Bile Acid Biosynthesis, encoded by g.3587.peg.46.

Lipoate metabolism
- ATP + Lipoate ⇌ lipoyl-AMP(1-) + Diphosphate in the cytoplasm. RE1944 (EC 2.3.1.65), encoded by g.3587.peg.1210.

Selenoamino acid metabolism
- H2O + Se-Adenosylselenohomocysteine → Adenosine + Selenohomocysteine in the cytoplasm. Se-Adenosylselenohomocysteine Hydrolase (EC 3.3.1.1), encoded by g.3587.peg.1359.
- ATP + H2O + Selenide → AMP + phosphate + Selenophosphate in the cytoplasm. Selenophosphate Synthase (EC 2.7.9.3), encoded by g.3587.peg.698.

Sulfur metabolism
- 5 H+ + 3 NADPH + Sulfite → 3 H2O + Hydrogen sulfide + 3 NADP+ in the cytoplasm. sulfite reductase (NADPH2) (EC 1.8.1.2), encoded by 887898.3.116_14.peg or 887898.3.117_15.peg.
- H+ + NADPH + Oxidized thioredoxin ⇌ NADP+ + Reduced thioredoxin in the cytoplasm. Thioredoxin reductase (EC 1.8.1.9), encoded by g.3587.peg.1886 or g.3587.peg.279.

Transport
- Sodium [periplasm] + Thiamin [periplasm] → Sodium [cytoplasm] + Thiamin [cytoplasm]. Thiamin sodium symporter, periplasmatic, no gene assigned.